Chromatin organisation > DNA methylation > RNA-directed DNA methylation (RdDM) pathway > auxiliary factor (MORC)
Petunia axillaris, MapMan bin assignment (PLAZA 5.0)

Identifier: 12.5.1.2
Parent bin: Chromatin organisation > DNA methylation > RNA-directed DNA methylation (RdDM) pathway

Genes assigned to this bin (6):
Peaxi162Scf00037g00714, Peaxi162Scf00084g01217, Peaxi162Scf00257g00217, Peaxi162Scf00516g00215, Peaxi162Scf00677g00217, Peaxi162Scf00689g00123
